Organism: Pseudoduganella namucuonensis. Proteins placed by automatic annotation (unreviewed entries).

Member: pyrroloquinoline-quinone synthase (EC 1.3.3.11). Genes: pqqC (SAMN05216552_1001103, A0A1I7EUC3)
  6-(2-amino-2-carboxyethyl)-7,8-dioxo-1,2,3,4,7,8-hexahydroquinoline-2,4-dicarboxylate + 3 O2 = pyrroloquinoline quinone + 2 H2O2 + 2 H2O + H(+) [RHEA:10692]
Member: PqqA peptide cyclase (EC 1.21.98.4). Genes: pqqE (SAMN05216552_1001105, A0A1I7EUF6)
  [PQQ precursor protein] + S-adenosyl-L-methionine = E-Y cross-linked-[PQQ precursor protein] + 5'-deoxyadenosine + L-methionine + H(+) [RHEA:56836]
Other members. Genes: pqqB (SAMN05216552_1001102, A0A1I7EUE6), SAMN05216552_1001104 (A0A1I7EUF3)

Pathway: pyrroloquinoline quinone biosynthesis (cofactor biosynthesis) in Pseudoduganella namucuonensis.
